One subsystem of PanModelwithfullOG (Yeast-Species-GEMs, pan), a genome-scale metabolic model of Saccharomyces cerevisiae S288C: 98 reactions and 290 genes (part 1 of 3).

- acetate + ATP + CoA → acetyl-CoA + AMP + diphosphate in the mitochondrion. acetyl-CoA synthetase (EC 6.2.1.1), encoded by Metschnikowia_ipomoeae@Seq_3027 or ACS1 [YAL054C] or yHAB159_Kazachstania_solicola@Seq_2359. KEGG R00235; MetaNetX MNXR95413.
- 2 acetyl-CoA ⇌ acetoacetyl-CoA + CoA in the mitochondrion. acetyl-CoA C-acetyltransferase (EC 2.3.1.9), encoded by ERG10 [YPL028W] or yHAB159_Kazachstania_solicola@Seq_149 or yHMPu5000026142_Citeromyces_matritensis@Seq_4427 or yHMPu5000034947_Ambrosiozyma_philentoma@Seq_1116. MetaNetX MNXR95194.
- acetyl-CoA + H2O + oxaloacetate → citrate + CoA + H+ in the mitochondrion. citrate synthase (EC 2.3.3.1), encoded by Metschnikowia_cerradonensis@Seq_2958 or Metschnikowia_hamakuensis@Seq_3877 or Metschnikowia_hamakuensis@Seq_490 or CIT1 [YNR001C] or CIT3 [YPR001W] or yHAB155_Kazachstania_spencerorum@Seq_6211 or yHMPu5000034950_Citeromyces_hawaiiensis@Seq_164 or yHMPu5000034950_Citeromyces_hawaiiensis@Seq_5607 or yHMPu5000034952_Citeromyces_siamensis@Seq_10079. MetaNetX MNXR96920.
- citrate ⇌ cis-aconitate + H2O in the mitochondrion. citrate to cis-aconitate(3-) (EC 4.2.1.3), encoded by Metschnikowia_arizonensis@Seq_254 or Metschnikowia_lockheadii@Seq_3653 or ACO2 [YJL200C] or yHAB155_Kazachstania_spencerorum@Seq_2824 or yHAB155_Kazachstania_spencerorum@Seq_2874 or yHMPu5000034655_Botryozyma_nematodophila@Seq_7088 or yHMPu5000034655_Botryozyma_nematodophila@Seq_7130 or yHMPu5000034673_Blastobotrys_nivea@Seq_7588 or yHMPu5000034918_Nakazawaea_holstii@Seq_1659 or yHMPu5000034918_Nakazawaea_holstii@Seq_1852 or yHMPu5000034918_Nakazawaea_holstii@Seq_4004 or yHMPu5000034918_Nakazawaea_holstii@Seq_4259 or yHMPu5000034950_Citeromyces_hawaiiensis@Seq_1684 or yHMPu5000034952_Citeromyces_siamensis@Seq_2436 or yHMPu5000034952_Citeromyces_siamensis@Seq_5426 or yHMPu5000035672_Phaffomyces_thermotolerans@Seq_5085 or yHMPu5000035675_Kregervanrija_fluxuum@Seq_3702. KEGG R01325; MetaNetX MNXR95386.
- cis-aconitate + H2O ⇌ isocitrate in the mitochondrion. cis-aconitate(3-) to isocitrate (EC 4.2.1.3), encoded by Metschnikowia_arizonensis@Seq_254 or Metschnikowia_lockheadii@Seq_3653 or ACO2 [YJL200C] or yHAB155_Kazachstania_spencerorum@Seq_2824 or yHAB155_Kazachstania_spencerorum@Seq_2874 or yHMPu5000034655_Botryozyma_nematodophila@Seq_7088 or yHMPu5000034655_Botryozyma_nematodophila@Seq_7130 or yHMPu5000034673_Blastobotrys_nivea@Seq_7588 or yHMPu5000034918_Nakazawaea_holstii@Seq_1659 or yHMPu5000034918_Nakazawaea_holstii@Seq_1852 or yHMPu5000034918_Nakazawaea_holstii@Seq_4004 or yHMPu5000034918_Nakazawaea_holstii@Seq_4259 or yHMPu5000034950_Citeromyces_hawaiiensis@Seq_1684 or yHMPu5000034952_Citeromyces_siamensis@Seq_2436 or yHMPu5000034952_Citeromyces_siamensis@Seq_5426 or yHMPu5000035672_Phaffomyces_thermotolerans@Seq_5085 or yHMPu5000035675_Kregervanrija_fluxuum@Seq_3702. KEGG R01900; MetaNetX MNXR95387.
- isocitrate + NAD → 2-oxoglutarate + CO2 + NADH in the mitochondrion. isocitrate dehydrogenase (NAD+) (EC 1.1.1.41), encoded by (IDH1 [YNL037C] and IDH2 [YOR136W]) or (yHMPu5000035274_Wickerhamomyces_alni@Seq_5785 and IDH2 [YOR136W]). KEGG R00709; MetaNetX MNXR100782.
- 2-oxoglutarate + L-alanine ⇌ L-glutamate + pyruvate in the mitochondrion. L-alanine transaminase (EC 2.6.1.2), encoded by ALT1 [YLR089C] or yHAB160_Kazachstania_kunashirensis@Seq_726. KEGG R00258; MetaNetX MNXR95698.
- L-glutamate + oxaloacetate → 2-oxoglutarate + L-aspartate in the mitochondrion. aspartate transaminase (EC 2.6.1.1), encoded by AAT1 [YKL106W]. KEGG R00355; MetaNetX MNXR96079.
- 2-oxoglutarate + erythro-4-hydroxy-L-glutamic acid → 4-hydroxy-2-oxoglutarate + L-glutamate in the mitochondrion. L-erythro-4-hydroxyglutamate:2-oxoglutarate aminotransferase (EC 2.6.1.1), encoded by AAT1 [YKL106W]. MetaNetX MNXR97908.
- 2-oxoglutarate + H+ + lipoamide → CO2 + S(8)-succinyldihydrolipoamide in the mitochondrion. oxoglutarate dehydrogenase (lipoamide) (EC 1.2.4.2, 1.8.1.4, 2.3.1.61), encoded by (Metschnikowia_hawaiiensis@Seq_108 and LPD1 [YFL018C] and Metschnikowia_matae_maris@Seq_2022) or (Metschnikowia_hawaiiensis@Seq_108 and LPD1 [YFL018C] and KGD1 [YIL125W]) or (Metschnikowia_hawaiiensis@Seq_108 and LPD1 [YFL018C] and yHMPu5000035018_Candida_canberraensis@Seq_1733) or (Metschnikowia_hawaiiensis@Seq_108 and LPD1 [YFL018C] and yHMPu5000035673_Candida_orba@Seq_5548) or (Metschnikowia_hawaiiensis@Seq_108 and yHMPu5000034631_Martiniozyma_abiesophila@Seq_9182 and Metschnikowia_matae_maris@Seq_2022) or (Metschnikowia_hawaiiensis@Seq_108 and yHMPu5000034631_Martiniozyma_abiesophila@Seq_9182 and KGD1 [YIL125W]) or (Metschnikowia_hawaiiensis@Seq_108 and yHMPu5000034631_Martiniozyma_abiesophila@Seq_9182 and yHMPu5000035018_Candida_canberraensis@Seq_1733) or (Metschnikowia_hawaiiensis@Seq_108 and yHMPu5000034631_Martiniozyma_abiesophila@Seq_9182 and yHMPu5000035673_Candida_orba@Seq_5548) or (Metschnikowia_hawaiiensis@Seq_108 and yHMPu5000034952_Citeromyces_siamensis@Seq_5925 and Metschnikowia_matae_maris@Seq_2022) or (Metschnikowia_hawaiiensis@Seq_108 and yHMPu5000034952_Citeromyces_siamensis@Seq_5925 and KGD1 [YIL125W]) or (Metschnikowia_hawaiiensis@Seq_108 and yHMPu5000034952_Citeromyces_siamensis@Seq_5925 and yHMPu5000035018_Candida_canberraensis@Seq_1733) or (Metschnikowia_hawaiiensis@Seq_108 and yHMPu5000034952_Citeromyces_siamensis@Seq_5925 and yHMPu5000035673_Candida_orba@Seq_5548) or (Metschnikowia_similis@Seq_1976 and LPD1 [YFL018C] and Metschnikowia_matae_maris@Seq_2022) or (Metschnikowia_similis@Seq_1976 and LPD1 [YFL018C] and KGD1 [YIL125W]) or (Metschnikowia_similis@Seq_1976 and LPD1 [YFL018C] and yHMPu5000035018_Candida_canberraensis@Seq_1733) or (Metschnikowia_similis@Seq_1976 and LPD1 [YFL018C] and yHMPu5000035673_Candida_orba@Seq_5548) or (Metschnikowia_similis@Seq_1976 and yHMPu5000034631_Martiniozyma_abiesophila@Seq_9182 and Metschnikowia_matae_maris@Seq_2022) or (Metschnikowia_similis@Seq_1976 and yHMPu5000034631_Martiniozyma_abiesophila@Seq_9182 and KGD1 [YIL125W]) or (Metschnikowia_similis@Seq_1976 and yHMPu5000034631_Martiniozyma_abiesophila@Seq_9182 and yHMPu5000035018_Candida_canberraensis@Seq_1733) or (Metschnikowia_similis@Seq_1976 and yHMPu5000034631_Martiniozyma_abiesophila@Seq_9182 and yHMPu5000035673_Candida_orba@Seq_5548) or (Metschnikowia_similis@Seq_1976 and yHMPu5000034952_Citeromyces_siamensis@Seq_5925 and Metschnikowia_matae_maris@Seq_2022) or (Metschnikowia_similis@Seq_1976 and yHMPu5000034952_Citeromyces_siamensis@Seq_5925 and KGD1 [YIL125W]) or (Metschnikowia_similis@Seq_1976 and yHMPu5000034952_Citeromyces_siamensis@Seq_5925 and yHMPu5000035018_Candida_canberraensis@Seq_1733) or (Metschnikowia_similis@Seq_1976 and yHMPu5000034952_Citeromyces_siamensis@Seq_5925 and yHMPu5000035673_Candida_orba@Seq_5548) or (KGD2 [YDR148C] and LPD1 [YFL018C] and Metschnikowia_matae_maris@Seq_2022) or (KGD2 [YDR148C] and LPD1 [YFL018C] and KGD1 [YIL125W]) or (KGD2 [YDR148C] and LPD1 [YFL018C] and yHMPu5000035018_Candida_canberraensis@Seq_1733) or (KGD2 [YDR148C] and LPD1 [YFL018C] and yHMPu5000035673_Candida_orba@Seq_5548) or (KGD2 [YDR148C] and yHMPu5000034631_Martiniozyma_abiesophila@Seq_9182 and Metschnikowia_matae_maris@Seq_2022) or (KGD2 [YDR148C] and yHMPu5000034631_Martiniozyma_abiesophila@Seq_9182 and KGD1 [YIL125W]) or (KGD2 [YDR148C] and yHMPu5000034631_Martiniozyma_abiesophila@Seq_9182 and yHMPu5000035018_Candida_canberraensis@Seq_1733) or (KGD2 [YDR148C] and yHMPu5000034631_Martiniozyma_abiesophila@Seq_9182 and yHMPu5000035673_Candida_orba@Seq_5548) or (KGD2 [YDR148C] and yHMPu5000034952_Citeromyces_siamensis@Seq_5925 and Metschnikowia_matae_maris@Seq_2022) or (KGD2 [YDR148C] and yHMPu5000034952_Citeromyces_siamensis@Seq_5925 and KGD1 [YIL125W]) or (KGD2 [YDR148C] and yHMPu5000034952_Citeromyces_siamensis@Seq_5925 and yHMPu5000035018_Candida_canberraensis@Seq_1733) or (KGD2 [YDR148C] and yHMPu5000034952_Citeromyces_siamensis@Seq_5925 and yHMPu5000035673_Candida_orba@Seq_5548). MetaNetX MNXR95657.
- CoA + S(8)-succinyldihydrolipoamide → dihydrolipoamide + succinyl-CoA in the mitochondrion. oxoglutarate dehydrogenase (dihydrolipoamide S-succinyltransferase) (EC 1.2.4.2, 1.8.1.4, 2.3.1.61), encoded by (Metschnikowia_hawaiiensis@Seq_108 and LPD1 [YFL018C] and Metschnikowia_matae_maris@Seq_2022) or (Metschnikowia_hawaiiensis@Seq_108 and LPD1 [YFL018C] and KGD1 [YIL125W]) or (Metschnikowia_hawaiiensis@Seq_108 and LPD1 [YFL018C] and yHMPu5000035018_Candida_canberraensis@Seq_1733) or (Metschnikowia_hawaiiensis@Seq_108 and LPD1 [YFL018C] and yHMPu5000035673_Candida_orba@Seq_5548) or (Metschnikowia_hawaiiensis@Seq_108 and yHMPu5000034631_Martiniozyma_abiesophila@Seq_9182 and Metschnikowia_matae_maris@Seq_2022) or (Metschnikowia_hawaiiensis@Seq_108 and yHMPu5000034631_Martiniozyma_abiesophila@Seq_9182 and KGD1 [YIL125W]) or (Metschnikowia_hawaiiensis@Seq_108 and yHMPu5000034631_Martiniozyma_abiesophila@Seq_9182 and yHMPu5000035018_Candida_canberraensis@Seq_1733) or (Metschnikowia_hawaiiensis@Seq_108 and yHMPu5000034631_Martiniozyma_abiesophila@Seq_9182 and yHMPu5000035673_Candida_orba@Seq_5548) or (Metschnikowia_hawaiiensis@Seq_108 and yHMPu5000034952_Citeromyces_siamensis@Seq_5925 and Metschnikowia_matae_maris@Seq_2022) or (Metschnikowia_hawaiiensis@Seq_108 and yHMPu5000034952_Citeromyces_siamensis@Seq_5925 and KGD1 [YIL125W]) or (Metschnikowia_hawaiiensis@Seq_108 and yHMPu5000034952_Citeromyces_siamensis@Seq_5925 and yHMPu5000035018_Candida_canberraensis@Seq_1733) or (Metschnikowia_hawaiiensis@Seq_108 and yHMPu5000034952_Citeromyces_siamensis@Seq_5925 and yHMPu5000035673_Candida_orba@Seq_5548) or (Metschnikowia_similis@Seq_1976 and LPD1 [YFL018C] and Metschnikowia_matae_maris@Seq_2022) or (Metschnikowia_similis@Seq_1976 and LPD1 [YFL018C] and KGD1 [YIL125W]) or (Metschnikowia_similis@Seq_1976 and LPD1 [YFL018C] and yHMPu5000035018_Candida_canberraensis@Seq_1733) or (Metschnikowia_similis@Seq_1976 and LPD1 [YFL018C] and yHMPu5000035673_Candida_orba@Seq_5548) or (Metschnikowia_similis@Seq_1976 and yHMPu5000034631_Martiniozyma_abiesophila@Seq_9182 and Metschnikowia_matae_maris@Seq_2022) or (Metschnikowia_similis@Seq_1976 and yHMPu5000034631_Martiniozyma_abiesophila@Seq_9182 and KGD1 [YIL125W]) or (Metschnikowia_similis@Seq_1976 and yHMPu5000034631_Martiniozyma_abiesophila@Seq_9182 and yHMPu5000035018_Candida_canberraensis@Seq_1733) or (Metschnikowia_similis@Seq_1976 and yHMPu5000034631_Martiniozyma_abiesophila@Seq_9182 and yHMPu5000035673_Candida_orba@Seq_5548) or (Metschnikowia_similis@Seq_1976 and yHMPu5000034952_Citeromyces_siamensis@Seq_5925 and Metschnikowia_matae_maris@Seq_2022) or (Metschnikowia_similis@Seq_1976 and yHMPu5000034952_Citeromyces_siamensis@Seq_5925 and KGD1 [YIL125W]) or (Metschnikowia_similis@Seq_1976 and yHMPu5000034952_Citeromyces_siamensis@Seq_5925 and yHMPu5000035018_Candida_canberraensis@Seq_1733) or (Metschnikowia_similis@Seq_1976 and yHMPu5000034952_Citeromyces_siamensis@Seq_5925 and yHMPu5000035673_Candida_orba@Seq_5548) or (KGD2 [YDR148C] and LPD1 [YFL018C] and Metschnikowia_matae_maris@Seq_2022) or (KGD2 [YDR148C] and LPD1 [YFL018C] and KGD1 [YIL125W]) or (KGD2 [YDR148C] and LPD1 [YFL018C] and yHMPu5000035018_Candida_canberraensis@Seq_1733) or (KGD2 [YDR148C] and LPD1 [YFL018C] and yHMPu5000035673_Candida_orba@Seq_5548) or (KGD2 [YDR148C] and yHMPu5000034631_Martiniozyma_abiesophila@Seq_9182 and Metschnikowia_matae_maris@Seq_2022) or (KGD2 [YDR148C] and yHMPu5000034631_Martiniozyma_abiesophila@Seq_9182 and KGD1 [YIL125W]) or (KGD2 [YDR148C] and yHMPu5000034631_Martiniozyma_abiesophila@Seq_9182 and yHMPu5000035018_Candida_canberraensis@Seq_1733) or (KGD2 [YDR148C] and yHMPu5000034631_Martiniozyma_abiesophila@Seq_9182 and yHMPu5000035673_Candida_orba@Seq_5548) or (KGD2 [YDR148C] and yHMPu5000034952_Citeromyces_siamensis@Seq_5925 and Metschnikowia_matae_maris@Seq_2022) or (KGD2 [YDR148C] and yHMPu5000034952_Citeromyces_siamensis@Seq_5925 and KGD1 [YIL125W]) or (KGD2 [YDR148C] and yHMPu5000034952_Citeromyces_siamensis@Seq_5925 and yHMPu5000035018_Candida_canberraensis@Seq_1733) or (KGD2 [YDR148C] and yHMPu5000034952_Citeromyces_siamensis@Seq_5925 and yHMPu5000035673_Candida_orba@Seq_5548). MetaNetX MNXR95656.
- dihydrolipoamide + NAD → H+ + lipoamide + NADH in the mitochondrion. glycine-cleavage complex (lipoamide) (EC 1.2.4.2, 1.4.4.2, 1.8.1.4, 2.1.2.10, 2.3.1.61), encoded by (Metschnikowia_hawaiiensis@Seq_108 and LPD1 [YFL018C] and Metschnikowia_matae_maris@Seq_2022) or (Metschnikowia_hawaiiensis@Seq_108 and LPD1 [YFL018C] and KGD1 [YIL125W]) or (Metschnikowia_hawaiiensis@Seq_108 and LPD1 [YFL018C] and yHMPu5000035018_Candida_canberraensis@Seq_1733) or (Metschnikowia_hawaiiensis@Seq_108 and LPD1 [YFL018C] and yHMPu5000035673_Candida_orba@Seq_5548) or (Metschnikowia_hawaiiensis@Seq_108 and yHMPu5000034631_Martiniozyma_abiesophila@Seq_9182 and Metschnikowia_matae_maris@Seq_2022) or (Metschnikowia_hawaiiensis@Seq_108 and yHMPu5000034631_Martiniozyma_abiesophila@Seq_9182 and KGD1 [YIL125W]) or (Metschnikowia_hawaiiensis@Seq_108 and yHMPu5000034631_Martiniozyma_abiesophila@Seq_9182 and yHMPu5000035018_Candida_canberraensis@Seq_1733) or (Metschnikowia_hawaiiensis@Seq_108 and yHMPu5000034631_Martiniozyma_abiesophila@Seq_9182 and yHMPu5000035673_Candida_orba@Seq_5548) or (Metschnikowia_hawaiiensis@Seq_108 and yHMPu5000034952_Citeromyces_siamensis@Seq_5925 and Metschnikowia_matae_maris@Seq_2022) or (Metschnikowia_hawaiiensis@Seq_108 and yHMPu5000034952_Citeromyces_siamensis@Seq_5925 and KGD1 [YIL125W]) or (Metschnikowia_hawaiiensis@Seq_108 and yHMPu5000034952_Citeromyces_siamensis@Seq_5925 and yHMPu5000035018_Candida_canberraensis@Seq_1733) or (Metschnikowia_hawaiiensis@Seq_108 and yHMPu5000034952_Citeromyces_siamensis@Seq_5925 and yHMPu5000035673_Candida_orba@Seq_5548) or (Metschnikowia_similis@Seq_1976 and LPD1 [YFL018C] and Metschnikowia_matae_maris@Seq_2022) or (Metschnikowia_similis@Seq_1976 and LPD1 [YFL018C] and KGD1 [YIL125W]) or (Metschnikowia_similis@Seq_1976 and LPD1 [YFL018C] and yHMPu5000035018_Candida_canberraensis@Seq_1733) or (Metschnikowia_similis@Seq_1976 and LPD1 [YFL018C] and yHMPu5000035673_Candida_orba@Seq_5548) or (Metschnikowia_similis@Seq_1976 and yHMPu5000034631_Martiniozyma_abiesophila@Seq_9182 and Metschnikowia_matae_maris@Seq_2022) or (Metschnikowia_similis@Seq_1976 and yHMPu5000034631_Martiniozyma_abiesophila@Seq_9182 and KGD1 [YIL125W]) or (Metschnikowia_similis@Seq_1976 and yHMPu5000034631_Martiniozyma_abiesophila@Seq_9182 and yHMPu5000035018_Candida_canberraensis@Seq_1733) or (Metschnikowia_similis@Seq_1976 and yHMPu5000034631_Martiniozyma_abiesophila@Seq_9182 and yHMPu5000035673_Candida_orba@Seq_5548) or (Metschnikowia_similis@Seq_1976 and yHMPu5000034952_Citeromyces_siamensis@Seq_5925 and Metschnikowia_matae_maris@Seq_2022) or (Metschnikowia_similis@Seq_1976 and yHMPu5000034952_Citeromyces_siamensis@Seq_5925 and KGD1 [YIL125W]) or (Metschnikowia_similis@Seq_1976 and yHMPu5000034952_Citeromyces_siamensis@Seq_5925 and yHMPu5000035018_Candida_canberraensis@Seq_1733) or (Metschnikowia_similis@Seq_1976 and yHMPu5000034952_Citeromyces_siamensis@Seq_5925 and yHMPu5000035673_Candida_orba@Seq_5548) or (GCV3 [YAL044C] and GCV1 [YDR019C] and LPD1 [YFL018C] and Hanseniaspora_vinae@Seq_2950) or (GCV3 [YAL044C] and GCV1 [YDR019C] and LPD1 [YFL018C] and Lachancea_waltii@Seq_272) or (GCV3 [YAL044C] and GCV1 [YDR019C] and LPD1 [YFL018C] and GCV2 [YMR189W]) or (GCV3 [YAL044C] and GCV1 [YDR019C] and LPD1 [YFL018C] and yHAB155_Kazachstania_spencerorum@Seq_3771) or (GCV3 [YAL044C] and GCV1 [YDR019C] and yHMPu5000034631_Martiniozyma_abiesophila@Seq_9182 and Hanseniaspora_vinae@Seq_2950) or (GCV3 [YAL044C] and GCV1 [YDR019C] and yHMPu5000034631_Martiniozyma_abiesophila@Seq_9182 and Lachancea_waltii@Seq_272) or (GCV3 [YAL044C] and GCV1 [YDR019C] and yHMPu5000034631_Martiniozyma_abiesophila@Seq_9182 and GCV2 [YMR189W]) or (GCV3 [YAL044C] and GCV1 [YDR019C] and yHMPu5000034631_Martiniozyma_abiesophila@Seq_9182 and yHAB155_Kazachstania_spencerorum@Seq_3771) or (GCV3 [YAL044C] and GCV1 [YDR019C] and yHMPu5000034952_Citeromyces_siamensis@Seq_5925 and Hanseniaspora_vinae@Seq_2950) or (GCV3 [YAL044C] and GCV1 [YDR019C] and yHMPu5000034952_Citeromyces_siamensis@Seq_5925 and Lachancea_waltii@Seq_272) or (GCV3 [YAL044C] and GCV1 [YDR019C] and yHMPu5000034952_Citeromyces_siamensis@Seq_5925 and GCV2 [YMR189W]) or (GCV3 [YAL044C] and GCV1 [YDR019C] and yHMPu5000034952_Citeromyces_siamensis@Seq_5925 and yHAB155_Kazachstania_spencerorum@Seq_3771) or (KGD2 [YDR148C] and LPD1 [YFL018C] and Metschnikowia_matae_maris@Seq_2022) or (KGD2 [YDR148C] and LPD1 [YFL018C] and KGD1 [YIL125W]) or (KGD2 [YDR148C] and LPD1 [YFL018C] and yHMPu5000035018_Candida_canberraensis@Seq_1733) or (KGD2 [YDR148C] and LPD1 [YFL018C] and yHMPu5000035673_Candida_orba@Seq_5548) or (KGD2 [YDR148C] and yHMPu5000034631_Martiniozyma_abiesophila@Seq_9182 and Metschnikowia_matae_maris@Seq_2022) or (KGD2 [YDR148C] and yHMPu5000034631_Martiniozyma_abiesophila@Seq_9182 and KGD1 [YIL125W]) or (KGD2 [YDR148C] and yHMPu5000034631_Martiniozyma_abiesophila@Seq_9182 and yHMPu5000035018_Candida_canberraensis@Seq_1733) or (KGD2 [YDR148C] and yHMPu5000034631_Martiniozyma_abiesophila@Seq_9182 and yHMPu5000035673_Candida_orba@Seq_5548) or (KGD2 [YDR148C] and yHMPu5000034952_Citeromyces_siamensis@Seq_5925 and Metschnikowia_matae_maris@Seq_2022) or (KGD2 [YDR148C] and yHMPu5000034952_Citeromyces_siamensis@Seq_5925 and KGD1 [YIL125W]) or (KGD2 [YDR148C] and yHMPu5000034952_Citeromyces_siamensis@Seq_5925 and yHMPu5000035018_Candida_canberraensis@Seq_1733) or (KGD2 [YDR148C] and yHMPu5000034952_Citeromyces_siamensis@Seq_5925 and yHMPu5000035673_Candida_orba@Seq_5548). KEGG R01698; MetaNetX MNXR100066.
- H+ + L-glycine + lipoamide → CO2 + S(8)-aminomethyldihydrolipoamide in the mitochondrion. glycine-cleavage complex (lipoamide) (EC 1.4.4.2, 1.8.1.4, 2.1.2.10), encoded by (GCV3 [YAL044C] and GCV1 [YDR019C] and LPD1 [YFL018C] and Hanseniaspora_vinae@Seq_2950) or (GCV3 [YAL044C] and GCV1 [YDR019C] and LPD1 [YFL018C] and Lachancea_waltii@Seq_272) or (GCV3 [YAL044C] and GCV1 [YDR019C] and LPD1 [YFL018C] and GCV2 [YMR189W]) or (GCV3 [YAL044C] and GCV1 [YDR019C] and LPD1 [YFL018C] and yHAB155_Kazachstania_spencerorum@Seq_3771) or (GCV3 [YAL044C] and GCV1 [YDR019C] and yHMPu5000034631_Martiniozyma_abiesophila@Seq_9182 and Hanseniaspora_vinae@Seq_2950) or (GCV3 [YAL044C] and GCV1 [YDR019C] and yHMPu5000034631_Martiniozyma_abiesophila@Seq_9182 and Lachancea_waltii@Seq_272) or (GCV3 [YAL044C] and GCV1 [YDR019C] and yHMPu5000034631_Martiniozyma_abiesophila@Seq_9182 and GCV2 [YMR189W]) or (GCV3 [YAL044C] and GCV1 [YDR019C] and yHMPu5000034631_Martiniozyma_abiesophila@Seq_9182 and yHAB155_Kazachstania_spencerorum@Seq_3771) or (GCV3 [YAL044C] and GCV1 [YDR019C] and yHMPu5000034952_Citeromyces_siamensis@Seq_5925 and Hanseniaspora_vinae@Seq_2950) or (GCV3 [YAL044C] and GCV1 [YDR019C] and yHMPu5000034952_Citeromyces_siamensis@Seq_5925 and Lachancea_waltii@Seq_272) or (GCV3 [YAL044C] and GCV1 [YDR019C] and yHMPu5000034952_Citeromyces_siamensis@Seq_5925 and GCV2 [YMR189W]) or (GCV3 [YAL044C] and GCV1 [YDR019C] and yHMPu5000034952_Citeromyces_siamensis@Seq_5925 and yHAB155_Kazachstania_spencerorum@Seq_3771). MetaNetX MNXR100065.
- S(8)-aminomethyldihydrolipoamide + THF → 5,10-methylenetetrahydrofolate + ammonium + dihydrolipoamide in the mitochondrion. glycine-cleavage system (lipoamide) (EC 1.4.4.2, 1.8.1.4, 2.1.2.10), encoded by (GCV3 [YAL044C] and GCV1 [YDR019C] and LPD1 [YFL018C] and Hanseniaspora_vinae@Seq_2950) or (GCV3 [YAL044C] and GCV1 [YDR019C] and LPD1 [YFL018C] and Lachancea_waltii@Seq_272) or (GCV3 [YAL044C] and GCV1 [YDR019C] and LPD1 [YFL018C] and GCV2 [YMR189W]) or (GCV3 [YAL044C] and GCV1 [YDR019C] and LPD1 [YFL018C] and yHAB155_Kazachstania_spencerorum@Seq_3771) or (GCV3 [YAL044C] and GCV1 [YDR019C] and yHMPu5000034631_Martiniozyma_abiesophila@Seq_9182 and Hanseniaspora_vinae@Seq_2950) or (GCV3 [YAL044C] and GCV1 [YDR019C] and yHMPu5000034631_Martiniozyma_abiesophila@Seq_9182 and Lachancea_waltii@Seq_272) or (GCV3 [YAL044C] and GCV1 [YDR019C] and yHMPu5000034631_Martiniozyma_abiesophila@Seq_9182 and GCV2 [YMR189W]) or (GCV3 [YAL044C] and GCV1 [YDR019C] and yHMPu5000034631_Martiniozyma_abiesophila@Seq_9182 and yHAB155_Kazachstania_spencerorum@Seq_3771) or (GCV3 [YAL044C] and GCV1 [YDR019C] and yHMPu5000034952_Citeromyces_siamensis@Seq_5925 and Hanseniaspora_vinae@Seq_2950) or (GCV3 [YAL044C] and GCV1 [YDR019C] and yHMPu5000034952_Citeromyces_siamensis@Seq_5925 and Lachancea_waltii@Seq_272) or (GCV3 [YAL044C] and GCV1 [YDR019C] and yHMPu5000034952_Citeromyces_siamensis@Seq_5925 and GCV2 [YMR189W]) or (GCV3 [YAL044C] and GCV1 [YDR019C] and yHMPu5000034952_Citeromyces_siamensis@Seq_5925 and yHAB155_Kazachstania_spencerorum@Seq_3771).
- L-serine + THF ⇌ 5,10-methylenetetrahydrofolate + H2O + L-glycine in the mitochondrion. glycine hydroxymethyltransferase (EC 2.1.2.1), encoded by Metschnikowia_lockheadii@Seq_2753 or SHM1 [YBR263W] or yHAB166_Kazachstania_yakushimaensis@Seq_4035 or yHMPu5000034902_Ogataea_minuta@Seq_854. KEGG R00945; MetaNetX MNXR100142.
- L-glycine + NAD + THF → 5,10-methylenetetrahydrofolate + ammonium + CO2 + NADH in the mitochondrion. glycine cleavage system (EC 1.4.4.2, 1.8.1.4, 2.1.2.10), encoded by (GCV3 [YAL044C] and GCV1 [YDR019C] and LPD1 [YFL018C] and Hanseniaspora_vinae@Seq_2950) or (GCV3 [YAL044C] and GCV1 [YDR019C] and LPD1 [YFL018C] and Lachancea_waltii@Seq_272) or (GCV3 [YAL044C] and GCV1 [YDR019C] and LPD1 [YFL018C] and GCV2 [YMR189W]) or (GCV3 [YAL044C] and GCV1 [YDR019C] and LPD1 [YFL018C] and yHAB155_Kazachstania_spencerorum@Seq_3771) or (GCV3 [YAL044C] and GCV1 [YDR019C] and yHMPu5000034631_Martiniozyma_abiesophila@Seq_9182 and Hanseniaspora_vinae@Seq_2950) or (GCV3 [YAL044C] and GCV1 [YDR019C] and yHMPu5000034631_Martiniozyma_abiesophila@Seq_9182 and Lachancea_waltii@Seq_272) or (GCV3 [YAL044C] and GCV1 [YDR019C] and yHMPu5000034631_Martiniozyma_abiesophila@Seq_9182 and GCV2 [YMR189W]) or (GCV3 [YAL044C] and GCV1 [YDR019C] and yHMPu5000034631_Martiniozyma_abiesophila@Seq_9182 and yHAB155_Kazachstania_spencerorum@Seq_3771) or (GCV3 [YAL044C] and GCV1 [YDR019C] and yHMPu5000034952_Citeromyces_siamensis@Seq_5925 and Hanseniaspora_vinae@Seq_2950) or (GCV3 [YAL044C] and GCV1 [YDR019C] and yHMPu5000034952_Citeromyces_siamensis@Seq_5925 and Lachancea_waltii@Seq_272) or (GCV3 [YAL044C] and GCV1 [YDR019C] and yHMPu5000034952_Citeromyces_siamensis@Seq_5925 and GCV2 [YMR189W]) or (GCV3 [YAL044C] and GCV1 [YDR019C] and yHMPu5000034952_Citeromyces_siamensis@Seq_5925 and yHAB155_Kazachstania_spencerorum@Seq_3771).
- H+ + L-glycine + lipoylprotein → CO2 + S(8)-aminomethyldihydrolipoylprotein in the mitochondrion. glycine-cleavage complex (lipoylprotein) (EC 1.4.4.2, 1.8.1.4, 2.1.2.10), encoded by (GCV3 [YAL044C] and GCV1 [YDR019C] and LPD1 [YFL018C] and Hanseniaspora_vinae@Seq_2950) or (GCV3 [YAL044C] and GCV1 [YDR019C] and LPD1 [YFL018C] and Lachancea_waltii@Seq_272) or (GCV3 [YAL044C] and GCV1 [YDR019C] and LPD1 [YFL018C] and GCV2 [YMR189W]) or (GCV3 [YAL044C] and GCV1 [YDR019C] and LPD1 [YFL018C] and yHAB155_Kazachstania_spencerorum@Seq_3771) or (GCV3 [YAL044C] and GCV1 [YDR019C] and yHMPu5000034631_Martiniozyma_abiesophila@Seq_9182 and Hanseniaspora_vinae@Seq_2950) or (GCV3 [YAL044C] and GCV1 [YDR019C] and yHMPu5000034631_Martiniozyma_abiesophila@Seq_9182 and Lachancea_waltii@Seq_272) or (GCV3 [YAL044C] and GCV1 [YDR019C] and yHMPu5000034631_Martiniozyma_abiesophila@Seq_9182 and GCV2 [YMR189W]) or (GCV3 [YAL044C] and GCV1 [YDR019C] and yHMPu5000034631_Martiniozyma_abiesophila@Seq_9182 and yHAB155_Kazachstania_spencerorum@Seq_3771) or (GCV3 [YAL044C] and GCV1 [YDR019C] and yHMPu5000034952_Citeromyces_siamensis@Seq_5925 and Hanseniaspora_vinae@Seq_2950) or (GCV3 [YAL044C] and GCV1 [YDR019C] and yHMPu5000034952_Citeromyces_siamensis@Seq_5925 and Lachancea_waltii@Seq_272) or (GCV3 [YAL044C] and GCV1 [YDR019C] and yHMPu5000034952_Citeromyces_siamensis@Seq_5925 and GCV2 [YMR189W]) or (GCV3 [YAL044C] and GCV1 [YDR019C] and yHMPu5000034952_Citeromyces_siamensis@Seq_5925 and yHAB155_Kazachstania_spencerorum@Seq_3771). KEGG R03425; MetaNetX MNXR100067.
- S(8)-aminomethyldihydrolipoylprotein + THF → 5,10-methylenetetrahydrofolate + ammonium + dihydrolipoylprotein in the mitochondrion. glycine-cleavage complex (lipoylprotein) (EC 1.4.4.2, 1.8.1.4, 2.1.2.10), encoded by (GCV3 [YAL044C] and GCV1 [YDR019C] and LPD1 [YFL018C] and Hanseniaspora_vinae@Seq_2950) or (GCV3 [YAL044C] and GCV1 [YDR019C] and LPD1 [YFL018C] and Lachancea_waltii@Seq_272) or (GCV3 [YAL044C] and GCV1 [YDR019C] and LPD1 [YFL018C] and GCV2 [YMR189W]) or (GCV3 [YAL044C] and GCV1 [YDR019C] and LPD1 [YFL018C] and yHAB155_Kazachstania_spencerorum@Seq_3771) or (GCV3 [YAL044C] and GCV1 [YDR019C] and yHMPu5000034631_Martiniozyma_abiesophila@Seq_9182 and Hanseniaspora_vinae@Seq_2950) or (GCV3 [YAL044C] and GCV1 [YDR019C] and yHMPu5000034631_Martiniozyma_abiesophila@Seq_9182 and Lachancea_waltii@Seq_272) or (GCV3 [YAL044C] and GCV1 [YDR019C] and yHMPu5000034631_Martiniozyma_abiesophila@Seq_9182 and GCV2 [YMR189W]) or (GCV3 [YAL044C] and GCV1 [YDR019C] and yHMPu5000034631_Martiniozyma_abiesophila@Seq_9182 and yHAB155_Kazachstania_spencerorum@Seq_3771) or (GCV3 [YAL044C] and GCV1 [YDR019C] and yHMPu5000034952_Citeromyces_siamensis@Seq_5925 and Hanseniaspora_vinae@Seq_2950) or (GCV3 [YAL044C] and GCV1 [YDR019C] and yHMPu5000034952_Citeromyces_siamensis@Seq_5925 and Lachancea_waltii@Seq_272) or (GCV3 [YAL044C] and GCV1 [YDR019C] and yHMPu5000034952_Citeromyces_siamensis@Seq_5925 and GCV2 [YMR189W]) or (GCV3 [YAL044C] and GCV1 [YDR019C] and yHMPu5000034952_Citeromyces_siamensis@Seq_5925 and yHAB155_Kazachstania_spencerorum@Seq_3771).
- dihydrolipoylprotein + NAD → H+ + lipoylprotein + NADH in the mitochondrion. glycine-cleavage complex (lipoylprotein) (EC 1.4.4.2, 1.8.1.4, 2.1.2.10), encoded by (GCV3 [YAL044C] and GCV1 [YDR019C] and LPD1 [YFL018C] and Hanseniaspora_vinae@Seq_2950) or (GCV3 [YAL044C] and GCV1 [YDR019C] and LPD1 [YFL018C] and Lachancea_waltii@Seq_272) or (GCV3 [YAL044C] and GCV1 [YDR019C] and LPD1 [YFL018C] and GCV2 [YMR189W]) or (GCV3 [YAL044C] and GCV1 [YDR019C] and LPD1 [YFL018C] and yHAB155_Kazachstania_spencerorum@Seq_3771) or (GCV3 [YAL044C] and GCV1 [YDR019C] and yHMPu5000034631_Martiniozyma_abiesophila@Seq_9182 and Hanseniaspora_vinae@Seq_2950) or (GCV3 [YAL044C] and GCV1 [YDR019C] and yHMPu5000034631_Martiniozyma_abiesophila@Seq_9182 and Lachancea_waltii@Seq_272) or (GCV3 [YAL044C] and GCV1 [YDR019C] and yHMPu5000034631_Martiniozyma_abiesophila@Seq_9182 and GCV2 [YMR189W]) or (GCV3 [YAL044C] and GCV1 [YDR019C] and yHMPu5000034631_Martiniozyma_abiesophila@Seq_9182 and yHAB155_Kazachstania_spencerorum@Seq_3771) or (GCV3 [YAL044C] and GCV1 [YDR019C] and yHMPu5000034952_Citeromyces_siamensis@Seq_5925 and Hanseniaspora_vinae@Seq_2950) or (GCV3 [YAL044C] and GCV1 [YDR019C] and yHMPu5000034952_Citeromyces_siamensis@Seq_5925 and Lachancea_waltii@Seq_272) or (GCV3 [YAL044C] and GCV1 [YDR019C] and yHMPu5000034952_Citeromyces_siamensis@Seq_5925 and GCV2 [YMR189W]) or (GCV3 [YAL044C] and GCV1 [YDR019C] and yHMPu5000034952_Citeromyces_siamensis@Seq_5925 and yHAB155_Kazachstania_spencerorum@Seq_3771). KEGG R03815; MetaNetX MNXR100069.

Subsystem: Carbon metabolism